One subsystem of 2508289.5 (emmamglass/ProbioticsAndWomensHealth), a genome-scale metabolic model of Pandoraea commovens: 53 reactions and 67 genes.
The model file names no subsystems; reactions are grouped by the subsystem or pathway that their identifiers have in BiGG, VMH, KEGG or MetaCyc, so a group may be only a fragment of its pathway.
Identifiers like pspu:NA29_11470 are KEGG genes, often of other species, which seem to stand in for this genome's matching genes.

1. CARBPSYN-RXN, EC 6.3.5.5
   H2O + 2 ATP + L-Glutamine + H2CO3 => 2 ADP + Phosphate + L-Glutamate + 2 H+ + Carbamoylphosphate  (cytosol)
   Genes: pspu:NA29_11470 or haxi:HAALTHF_04080n or pspu:NA29_11480

2. ASPCARBTRANS-RXN, EC 2.1.3.2
   L-Aspartate + Carbamoylphosphate => Phosphate + H+ + N-Carbamoyl-L-aspartate  (cytosol)
   Genes: pspu:NA29_10965 or pspu:NA29_00570

3. Dihydroorotase, EC 3.5.2.3
   N-Carbamoyl-L-aspartate + H+ <=> S-Dihydroorotate + H2O  (cytosol)
   Genes: pox:MB84_08910 or met:M446_5637 or pspu:NA29_00565 or pspu:NA29_11895

4. (S)-Dihydroorotate:Nad+ Oxidoreductase, EC 1.3.1.14, 1.3.3.2
   NAD + S-Dihydroorotate <=> Orotate + NADH + H+  (cytosol)
   Genes: pspu:NA29_20000 or dpm:FNV33_07795

5. (S)-dihydroorotate:quinone oxidoreductase, EC 1.3.5.2
   S-Dihydroorotate + Chinone <=> Orotate + Quinol  (cytosol)
   Genes: pspu:NA29_18400

6. OPRT, EC 2.4.2.10
   Orotidylic acid + PPi + H+ <=> PRPP + Orotate  (cytosol)
   Genes: pspu:NA29_03120

7. UMP diphosphorylase, EC 2.4.2.9
   PRPP + Uracil => PPi + H+ + UMP  (cytosol)
   Genes: pspu:NA29_23510

8. Ump Kinase, EC 2.7.4.14, 2.7.4.22, 2.7.4.4
   ATP + H+ + UMP <=> ADP + UDP  (cytosol)
   Genes: pspu:NA29_17395 or pox:MB84_10785

9. Rxnqt-4150, EC 3.1.3.5
   H2O + UMP => Phosphate + Uridine  (cytosol)
   Genes: pox:MB84_08730 or pspu:NA29_18615 or bih:BIP78_1623 or hip:CGSHiEE_04680 or sva:SVA_2528

10. Cytidine Deaminase, EC 3.5.4.5
   Cytidine + H2O + H+ <=> Uridine + NH3  (cytosol)
   Genes: dau:Daud_2046

11. Uridine:Phosphate Alpha-D-Ribosyltransferase, EC 2.4.2.2, 2.4.2.3
   Phosphate + Uridine <=> Uracil + Ribose 1-phosphate  (cytosol)
   Genes: pspu:NA29_24245

12. Uracil,Fmnh2:Oxygen Oxidoreductase (Uracil Hydroxylating, Ring-Opening), EC 1.14.99.46
   Uracil + O2 + FMNH2 => (2Z)-3-(carbamoylamino)prop-2-eneperoxoic acid + FMN  (cytosol)
   Genes: pox:MB84_11455 or bug:BC1001_2018 or azo:azo1943

13. (Z)-3-ureidoacrylate-peracid amidohydrolase, EC 3.5.1.-, 3.5.1.110
   H2O + (2Z)-3-(carbamoylamino)prop-2-eneperoxoic acid <=> (2Z)-3-aminoprop-2-eneperoxoic acid + H+ + Carbamate  (cytosol)
   Genes: pri:PRIO_2645 or rgi:RGI145_17080 or pspu:NA29_12025

14. deoxyuridine:orthophosphate 2-deoxy-D-ribosyltransferase, EC 2.4.2.1, 2.4.2.23, 2.4.2.3
   Deoxyuridine + Phosphate <=> Uracil + deoxyribose-1-phosphate  (cytosol)
   Genes: pspu:NA29_16205

15. Thymidine:Phosphate Deoxy-Alpha-D-Ribosyltransferase, EC 2.4.2.2, 2.4.2.4
   Thymidine + Phosphate <=> deoxyribose-1-phosphate + Thymine  (cytosol)
   Genes: pspu:NA29_16205 or pspu:NA29_24245

16. 5-Methylcytosine aminohydrolase, EC 3.5.4.1
   5-Methylcytosine + H2O + H+ <=> Thymine + NH3  (cytosol)
   Genes: pspu:NA29_15440 or pox:MB84_17560 or pspu:NA29_00115

17. Cytidine:orthophosphate alpha-D-ribosyltransferase, EC 2.4.2.2
   Cytosine + Ribose 1-phosphate => Phosphate + Cytidine  (cytosol)
   Genes: pspu:NA29_24245

18. 3-Hydroxypropionate:Nadp+ Oxidoreductase, EC 1.1.1.-, 1.1.1.298
   Hydracrylic acid + NADP <=> NADPH + H+ + 3-Oxopropanoate  (cytosol)
   Genes: gba:J421_2815 or cig:E7741_02650 or amyy:YIM_04140 or pspu:NA29_19550

19. Cytidine-5'-Monophosphate Phosphoribohydrolase, EC 3.2.2.10
   H2O + CMP <=> Cytosine + alpha-D-Ribose 5-phosphate  (cytosol)
   Genes: cola:DBO93_11300 or mec:Q7C_2179

20. Cytosine aminohydrolase, EC 3.5.4.1
   H2O + H+ + Cytosine => NH3 + Uracil  (cytosol)
   Genes: pspu:NA29_15440 or pox:MB84_17560 or pspu:NA29_00115

21. Ureidoacrylate Amidohydrolase, EC 3.5.1.110
   (2Z)-3-(carbamoylamino)prop-2-enoate + H2O => (2Z)-3-aminoprop-2-enoate + H+ + Carbamate  (cytosol)
   Genes: pri:PRIO_2645 or rgi:RGI145_17080 or pspu:NA29_12025

22. Beta-ureidopropionase, EC 3.5.1.6
   3-Ureidopropanoate + H2O + 2 H+ => CO2 + NH3 + beta-Alanine  (cytosol)
   Genes: pox:MB84_12735 or pspu:NA29_07435 or rbn:RBXJA2T_00395 or pspu:NA29_04865

23. 3-Ureidoisobutyrate amidohydrolase, EC 3.5.1.6
   3-Ureidoisobutyrate + H2O + 2 H+ => L-3-Amino-isobutyrate + CO2 + NH3  (cytosol)
   Genes: pox:MB84_12735 or pspu:NA29_07435 or rbn:RBXJA2T_00395 or pspu:NA29_04865

24. Cytidine-5'-Monophosphate Phosphohydrolase, EC 3.1.3.5, 3.1.3.91
   H2O + CMP => Phosphate + Cytidine  (cytosol)
   Genes: pox:MB84_08730 or pspu:NA29_18615 or bih:BIP78_1623 or hip:CGSHiEE_04680 or sva:SVA_2528

25. Udpglucose Pyrophosphohydrolase, EC 3.6.1.45, 3.6.1.8, 3.6.1.9
   H2O + UDP-glucose => 2 H+ + Glucose-1-phosphate + UMP  (cytosol)
   Genes: hco:LOKO_01610

26. ODCase, EC 4.1.1.23
   H+ + Orotidylic acid => CO2 + UMP  (cytosol)
   Genes: pspu:NA29_01075

27. Cytidylate Kinase, EC 2.7.4.14, 2.7.4.25
   ATP + CMP + H+ <=> ADP + CDP  (cytosol)
   Genes: pox:MB84_10785

28. 2'-Deoxycytidine diphosphate:oxidized-thioredoxin 2'-oxidoreductase, EC 1.17.4.1
   CDP + trdrd <=> H2O + dCDP + trdox  (cytosol)
   Genes: pspu:NA29_01185 or pspu:NA29_01195

29. dCDP nucleotidohydrolase, EC 3.6.1.12, 3.6.1.6
   dCDP + H2O => dCMP + Phosphate + 2 H+  (cytosol)
   Genes: pfl:PFL_3843

30. 5'-Nucleotidase (Dcmp), EC 3.1.3.-, 3.1.3.5
   H2O + dCMP => Phosphate + Deoxycytidine  (cytosol)
   Genes: pox:MB84_08730 or pspu:NA29_18615 or bih:BIP78_1623 or hip:CGSHiEE_04680 or sva:SVA_2528

31. Deoxycytidine aminohydrolase, EC 3.5.4.14, 3.5.4.5
   Deoxycytidine + H2O + H+ <=> NH3 + Deoxyuridine  (cytosol)
   Genes: dau:Daud_2046

32. Cytidylate Kinase, EC 2.7.4.14, 2.7.4.25
   ATP + H+ + dCMP <=> ADP + dCDP  (cytosol)
   Genes: pox:MB84_10785

33. Dcdp Phosphotransferase, EC 2.7.4.6
   ATP + dCDP <=> ADP + dCTP  (cytosol)
   Genes: pspu:NA29_18580

34. dCTP nucleotidohydrolase, EC 3.6.1.12, 3.6.1.65, 3.6.1.9
   dCTP + H2O => PPi + 2 H+ + dCMP  (cytosol)
   Genes: pfl:PFL_3843

35. Dctp Deaminase, EC 3.5.4.13
   H2O + H+ + dCTP <=> NH3 + dUTP  (cytosol)
   Genes: pspu:NA29_21705

36. Dutp Pyrophosphatase, EC 3.6.1.19, 3.6.1.23
   dUTP + H2O => PPi + 2 H+ + dUMP  (cytosol)
   Genes: pox:MB84_24060 or gct:GC56T3_0826 or pbq:C3V37_07720 or pspu:NA29_13100

37. 5,10-Methylenetetrahydrofolate:dUMP C-methyltransferase, EC 2.1.1.45
   5-10-Methylenetetrahydrofolate + dUMP => dTMP + Dihydrofolate  (cytosol)
   Genes: pspu:NA29_19775

38. Thymidylate Kinase, EC 2.7.4.12, 2.7.4.13, 2.7.4.9
   ATP + H+ + dTMP <=> dTDP + ADP  (cytosol)
   Genes: pspu:NA29_14695 or sast:CD934_16685

39. Dtdp Phosphotransferase, EC 2.7.4.6
   ATP + dTDP <=> ADP + TTP  (cytosol)
   Genes: pspu:NA29_18580

40. 5'-nucleotidase (dTMP), EC 3.1.3.35, 3.1.3.5
   H2O + dTMP => Phosphate + Thymidine  (cytosol)
   Genes: pox:MB84_08730 or pspu:NA29_18615 or bih:BIP78_1623 or hip:CGSHiEE_04680 or sva:SVA_2528

41. ATP:dUMP phosphotransferase, EC 2.7.4.4, 2.7.4.9
   ATP + H+ + dUMP <=> dUDP + ADP  (cytosol)
   Genes: pspu:NA29_14695 or sast:CD934_16685

42. 2'-Deoxyuridine 5'-diphosphate:oxidized-thioredoxin, EC 1.17.4.1
   UDP + trdrd <=> H2O + dUDP + trdox  (cytosol)
   Genes: pspu:NA29_01185 or pspu:NA29_01195

43. Dudp Phosphotransferase, EC 2.7.4.6
   ATP + dUDP <=> ADP + dUTP  (cytosol)
   Genes: pspu:NA29_18580

44. Thioredoxin Reductase (Nadph), EC 1.6.4.5, 1.8.1.9
   trdox + NADPH + H+ <=> trdrd + NADP  (cytosol)
   Genes: csta:CSTAT_08615 or chy:CHY_0560 or hlr:HALLA_16110 or mmin:MMIN_38450 or kyr:CVV65_05200 or pspu:NA29_21565 or vff:VITFI_CDS1211 or rhq:IM25_10240

45. 5'-Nucleotidase (Dump), EC 3.1.3.5
   H2O + dUMP => Phosphate + Deoxyuridine  (cytosol)
   Genes: pox:MB84_08730 or pspu:NA29_18615 or bih:BIP78_1623 or hip:CGSHiEE_04680 or sva:SVA_2528

46. ATP:CDP phosphotransferase, EC 2.7.4.6
   ATP + CDP <=> ADP + CTP  (cytosol)
   Genes: pspu:NA29_18580

47. Ctp Diphosphohydrolase (Diphosphate-Forming), EC 3.6.1.-, 3.6.1.65, 3.6.1.8
   CTP + H2O => PPi + CMP + 2 H+  (cytosol)
   Genes: hco:LOKO_01610

48. CTP aminohydrolase, EC 3.5.4.13
   H2O + CTP + H+ <=> NH3 + UTP  (cytosol)
   Genes: pspu:NA29_21705

49. CTP synthase, EC 6.3.4.2
   UTP + H2O + ATP + L-Glutamine => CTP + ADP + Phosphate + L-Glutamate + 2 H+  (cytosol)
   Genes: pspu:NA29_19365 or hhm:BN341_18130

50. Utp:Ammonia Ligase (Adp-Forming), EC 6.3.4.2
   ATP + NH3 + UTP => ADP + Phosphate + CTP + 2 H+  (cytosol)
   Genes: pspu:NA29_19365 or hhm:BN341_18130

51. Uridine triphosphate pyrophosphohydrolase, EC 3.6.1.19, 3.6.1.8
   H2O + UTP => PPi + 2 H+ + UMP  (cytosol)
   Genes: hco:LOKO_01610

52. ATP:UDP phosphotransferase, EC 2.7.4.6
   ATP + UDP <=> ADP + UTP  (cytosol)
   Genes: pspu:NA29_18580

53. Atp:2'-Deoxy-5-Hydroxymethylcytidine-5'-Diphosphate Phosphotransferase, EC 2.7.4.6
   2'-Deoxy-5-hydroxymethylcytidine-5'-diphosphate + ATP <=> 2'-Deoxy-5-hydroxymethylcytidine-5'-triphosphate + ADP  (cytosol)
   Genes: pspu:NA29_18580

Subsystem: Pyrimidine metabolism